Lipoprotein biosynthesis (signal peptide cleavage) in Waddlia chondrophila WSU 86-1044

Class: Protein modification. Proteins placed by automatic annotation (unreviewed entries).

Other members. Genes: lspA (wcw_1749, D6YSP5)
